Pathway: Glycosphingolipid biosynthesis - ganglio series - Tribolium castaneum (red flour beetle)
KEGG pathway tca00604
Organism: Tribolium castaneum (red flour beetle) (Eukaryotes > Animals > Insects > Coleoptera)
Projected from a reference pathway through KEGG orthologs, so not all of it need apply to this organism.
Class: Metabolism > Glycan biosynthesis and metabolism

## Reactions
GM2 => GM3. GM2 + H2O <=> GM3 + N-Acetyl-D-galactosamine (R06004, EC 3.2.1.52). Catalysed by hexosaminidase: 664567, 664569, 664571, Hexo2 (658249), Hexo1 (659187).

## Other genes on the map
660252: acetyl-coenzyme A transporter 1 [K03372; EC 2.3.1.-]
